Organism: Ceratophyllum demersum
Source: MapMan bin assignment (PLAZA 5.0)

Genes assigned to this bin (54):
CDE01G0416, CDE02G0671, CDE02G0770, CDE02G0799, CDE02G0829, CDE02G1619, CDE02G1728, CDE02G2125, CDE02G2667, CDE02G3866, CDE02G4161, CDE02G4336, CDE03G0034, CDE03G0183, CDE03G0229, CDE03G0472, CDE04G1485, CDE04G1569, CDE04G2592, CDE05G0695, CDE05G1545, CDE05G1662, CDE05G1898, CDE05G2386, CDE05G2844,
CDE05G2846, CDE05G2929, CDE05G3650, CDE06G0047, CDE06G1690, CDE06G1956, CDE06G2580, CDE06G2704, CDE07G1135, CDE07G1224, CDE08G0354, CDE08G0913, CDE08G1251, CDE08G1589, CDE08G1647, CDE09G0391, CDE09G0987, CDE10G0153, CDE10G0298, CDE10G0353, CDE10G0390, CDE10G0984, CDE10G1098, CDE10G1118, CDE11G0089,
CDE11G0093, CDE11G0273, CDE11G0914, CDE12G0780

MapMan bin: Protein homeostasis > ubiquitin-proteasome system > ubiquitin-fold protein conjugation > ubiquitin conjugation (ubiquitylation) > ubiquitin-ligase E3 activities > RING-domain E3 ligase activities > RING-H2-class ligase activities > ATL-subclass ligase
Identifier: 19.2.2.1.4.3.3.1
Parent bin: Protein homeostasis > ubiquitin-proteasome system > ubiquitin-fold protein conjugation > ubiquitin conjugation (ubiquitylation) > ubiquitin-ligase E3 activities > RING-domain E3 ligase activities > RING-H2-class ligase activities
